Organism: Pseudoblastomonas halimionae. Proteins placed by automatic annotation (unreviewed entries).

Sub-pathway: IMP from 5-formamido-1-(5-phospho-D-ribosyl)imidazole-4-carboxamide
Step 1 of 1: IMP cyclohydrolase (EC 3.5.4.10); phosphoribosylaminoimidazolecarboxamide formyltransferase (EC 2.1.2.3). Genes: purH (GRI68_10665, A0A6I4U3H9)
  IMP + H2O = 5-formamido-1-(5-phospho-D-ribosyl)imidazole-4-carboxamide [RHEA:18445]
  (6R)-10-formyltetrahydrofolate + 5-amino-1-(5-phospho-beta-D-ribosyl)imidazole-4-carboxamide = 5-formamido-1-(5-phospho-D-ribosyl)imidazole-4-carboxamide + (6S)-5,6,7,8-tetrahydrofolate [RHEA:22192]

Sub-pathway: N(1)-(5-phospho-D-ribosyl)glycinamide from 5-phospho-alpha-D-ribose 1-diphosphate
Step 1 of 2: amidophosphoribosyltransferase (EC 2.4.2.14). Genes: purF (GRI68_05700, A0A6I4U5X6)
  5-phospho-beta-D-ribosylamine + L-glutamate + diphosphate = 5-phospho-alpha-D-ribose 1-diphosphate + L-glutamine + H2O [RHEA:14905]
Step 2 of 2: phosphoribosylamine--glycine ligase (EC 6.3.4.13). Genes: purD (GRI68_11435, A0A6I4U459)
  5-phospho-beta-D-ribosylamine + glycine + ATP = N(1)-(5-phospho-beta-D-ribosyl)glycinamide + ADP + phosphate + H(+) [RHEA:17453]

Sub-pathway: N(2)-formyl-N(1)-(5-phospho-D-ribosyl)glycinamide from N(1)-(5-phospho-D-ribosyl)glycinamide (10-formyl THF route)
Step 1 of 1: phosphoribosylglycinamide formyltransferase 1 (EC 2.1.2.2). Genes: purN (GRI68_06960, A0A6I4U2F9)
  N(1)-(5-phospho-beta-D-ribosyl)glycinamide + (6R)-10-formyltetrahydrofolate = N(2)-formyl-N(1)-(5-phospho-beta-D-ribosyl)glycinamide + (6S)-5,6,7,8-tetrahydrofolate + H(+) [RHEA:15053]

Sub-pathway: N(2)-formyl-N(1)-(5-phospho-D-ribosyl)glycinamide from N(1)-(5-phospho-D-ribosyl)glycinamide (formate route)
Step 1 of 1: phosphoribosylglycinamide formyltransferase 2 (EC 6.3.1.21). Genes: purT (GRI68_01235, A0A6I4U1L7)
  N(1)-(5-phospho-beta-D-ribosyl)glycinamide + formate + ATP = N(2)-formyl-N(1)-(5-phospho-beta-D-ribosyl)glycinamide + ADP + phosphate + H(+) [RHEA:24829]

Sub-pathway: 5-amino-1-(5-phospho-D-ribosyl)imidazole from N(2)-formyl-N(1)-(5-phospho-D-ribosyl)glycinamide
Step 1 of 2: phosphoribosylformylglycinamidine synthase (EC 6.3.5.3). Genes: purL (GRI68_05760, A0A6I4U0W3), purS (GRI68_06890, A0A6I4U628)
  N(2)-formyl-N(1)-(5-phospho-beta-D-ribosyl)glycinamide + L-glutamine + ATP + H2O = 2-formamido-N(1)-(5-O-phospho-beta-D-ribosyl)acetamidine + L-glutamate + ADP + phosphate + H(+) [RHEA:17129]
Step 1 of 2: phosphoribosylformylglycinamidine synthase (EC 6.3.5.3); glutaminase (EC 3.5.1.2). Genes: purQ (GRI68_06895, A0A6I4U4R5)
  N(2)-formyl-N(1)-(5-phospho-beta-D-ribosyl)glycinamide + L-glutamine + ATP + H2O = 2-formamido-N(1)-(5-O-phospho-beta-D-ribosyl)acetamidine + L-glutamate + ADP + phosphate + H(+) [RHEA:17129]
  L-glutamine + H2O = L-glutamate + NH4(+) [RHEA:15889]
Step 2 of 2: phosphoribosylformylglycinamidine cyclo-ligase (EC 6.3.3.1). Genes: purM (GRI68_06955, A0A6I4U4R2)
  2-formamido-N(1)-(5-O-phospho-beta-D-ribosyl)acetamidine + ATP = 5-amino-1-(5-phospho-beta-D-ribosyl)imidazole + ADP + phosphate + H(+) [RHEA:23032]

Sub-pathway: 5-amino-1-(5-phospho-D-ribosyl)imidazole-4-carboxylate from 5-amino-1-(5-phospho-D-ribosyl)imidazole (N5-CAIR route)
Step 1 of 2: 5-(carboxyamino)imidazole ribonucleotide synthase (EC 6.3.4.18). Genes: purK (GRI68_12285, A0A6I4U4B7)
  5-amino-1-(5-phospho-beta-D-ribosyl)imidazole + hydrogencarbonate + ATP = 5-carboxyamino-1-(5-phospho-D-ribosyl)imidazole + ADP + phosphate + 2 H(+) [RHEA:19317]
Step 2 of 2: 5-(carboxyamino)imidazole ribonucleotide mutase (EC 5.4.99.18). Genes: purE (GRI68_12290, A0A6I4U4N4)
  5-carboxyamino-1-(5-phospho-D-ribosyl)imidazole + H(+) = 5-amino-1-(5-phospho-D-ribosyl)imidazole-4-carboxylate [RHEA:13193]

Sub-pathway: 5-amino-1-(5-phospho-D-ribosyl)imidazole-4-carboxamide from 5-amino-1-(5-phospho-D-ribosyl)imidazole-4-carboxylate
Step 1 of 2: phosphoribosylaminoimidazolesuccinocarboxamide synthase (EC 6.3.2.6). Genes: purC (GRI68_06875, A0A6I4U1F2)
  5-amino-1-(5-phospho-D-ribosyl)imidazole-4-carboxylate + L-aspartate + ATP = (2S)-2-[5-amino-1-(5-phospho-beta-D-ribosyl)imidazole-4-carboxamido]succinate + ADP + phosphate + 2 H(+) [RHEA:22628]
Step 2 of 2: adenylosuccinate lyase (EC 4.3.2.2). Genes: GRI68_06240 (A0A6I4U373)
  (2S)-2-[5-amino-1-(5-phospho-beta-D-ribosyl)imidazole-4-carboxamido]succinate = 5-amino-1-(5-phospho-beta-D-ribosyl)imidazole-4-carboxamide + fumarate [RHEA:23920]
  N(6)-(1,2-dicarboxyethyl)-AMP = fumarate + AMP [RHEA:16853]

Pathway: IMP biosynthesis via de novo pathway (purine metabolism) in Pseudoblastomonas halimionae.
